One subsystem of EMBL GEMs Chryseobacterium daeguense DSM 19388, a genome-scale metabolic model of Chryseobacterium daeguense DSM 19388: 3 reactions and 1 gene.
The model file names no subsystems; reactions are grouped by the subsystem or pathway that their identifiers have in BiGG, VMH, KEGG or MetaCyc, so a group may be only a fragment of its pathway.

1. 3 4 dihydroxyphenylacetate 2 3 dioxygenase, EC 1.13.11.15
   O2 + 3-4-Dihydroxyphenylacetate → H+ + 2-Hydroxy-5-carboxymethylmuconate-Semialdehyde  (cytosol)

2. 4 carboxy 2 hydroxymuconate 6 semialdehyde dehydrogenase, EC 1.2.1.60
   H2O + Nicotinamide adenine dinucleotide + 2-Hydroxy-5-carboxymethylmuconate-Semialdehyde → 2 H+ + Nicotinamide adenine dinucleotide - reduced + 5-Carboxymethyl-2-hydroxymuconate  (cytosol)

3. 5 carboxy 2 oxohept 3 enedioate decarboxylation
   H+ + 5-Carboxy-2-oxohept-3-enedioate → CO2 + 2-Hydroxyhepta-2-4-dienedioate  (cytosol)
   Genes: WP_027378516.1

Subsystem: 4 hydroxyphenylacetate catabolism